Organism: Methylophaga thiooxydans DMS010. Proteins placed by automatic annotation (unreviewed entries).

Sub-pathway: (R)-lactate from methylglyoxal
Step 1 of 2: lactoylglutathione lyase (EC 4.4.1.5). Genes: gloA (MDMS009_723, C0N355)
  (R)-S-lactoylglutathione = methylglyoxal + glutathione [RHEA:19069]
Step 2 of 2: hydroxyacylglutathione hydrolase (EC 3.1.2.6). Genes: gloB (MDMS009_1565, C0N5S2)
  an S-(2-hydroxyacyl)glutathione + H2O = a 2-hydroxy carboxylate + glutathione + H(+) [RHEA:21864]

Pathway: methylglyoxal degradation (secondary metabolite metabolism) in Methylophaga thiooxydans DMS010.
